Organism: Secale cereale
Source: MapMan bin assignment (PLAZA 5.0)

Genes assigned to this bin (4):
GWHGASIY013993, GWHGASIY014058, GWHGASIY031739, GWHGASIY039928

MapMan bin: External stimuli response > light > UV-B light > transcriptional regulator (HY5)
Identifier: 26.1.3.2
Parent bin: External stimuli response > light > UV-B light
